Organism: Carpinus fangiana
Source: MapMan bin assignment (PLAZA 5.0)

Genes assigned to this bin (2):
- Cfa024173
- Cfa010722

MapMan bin: Coenzyme metabolism > tetrapyrrol biosynthesis > siroheme biosynthesis > uroporphyrinogen III methyltransferase
Identifier: 7.12.3.1
Parent bin: Coenzyme metabolism > tetrapyrrol biosynthesis > siroheme biosynthesis
